Organism: Aurantiacibacter atlanticus. Proteins placed by automatic annotation (unreviewed entries).

Sub-pathway: IMP from 5-formamido-1-(5-phospho-D-ribosyl)imidazole-4-carboxamide
Step 1 of 1: IMP cyclohydrolase (EC 3.5.4.10); phosphoribosylaminoimidazolecarboxamide formyltransferase (EC 2.1.2.3). Genes: purH (CP97_01665, A0A0H4VD63)
  IMP + H2O = 5-formamido-1-(5-phospho-D-ribosyl)imidazole-4-carboxamide [RHEA:18445]
  (6R)-10-formyltetrahydrofolate + 5-amino-1-(5-phospho-beta-D-ribosyl)imidazole-4-carboxamide = 5-formamido-1-(5-phospho-D-ribosyl)imidazole-4-carboxamide + (6S)-5,6,7,8-tetrahydrofolate [RHEA:22192]

Sub-pathway: N(1)-(5-phospho-D-ribosyl)glycinamide from 5-phospho-alpha-D-ribose 1-diphosphate
Step 1 of 2: amidophosphoribosyltransferase (EC 2.4.2.14). Genes: purF (CP97_08165, A0A0H4VXY9)
  5-phospho-beta-D-ribosylamine + L-glutamate + diphosphate = 5-phospho-alpha-D-ribose 1-diphosphate + L-glutamine + H2O [RHEA:14905]
Step 2 of 2: phosphoribosylamine--glycine ligase (EC 6.3.4.13). Genes: purD (CP97_01865, A0A0H4VDW8)
  5-phospho-beta-D-ribosylamine + glycine + ATP = N(1)-(5-phospho-beta-D-ribosyl)glycinamide + ADP + phosphate + H(+) [RHEA:17453]

Sub-pathway: N(2)-formyl-N(1)-(5-phospho-D-ribosyl)glycinamide from N(1)-(5-phospho-D-ribosyl)glycinamide (10-formyl THF route)
Step 1 of 1: phosphoribosylglycinamide formyltransferase 1 (EC 2.1.2.2). Genes: purN (CP97_11410, A0A0H4VHX4)
  N(1)-(5-phospho-beta-D-ribosyl)glycinamide + (6R)-10-formyltetrahydrofolate = N(2)-formyl-N(1)-(5-phospho-beta-D-ribosyl)glycinamide + (6S)-5,6,7,8-tetrahydrofolate + H(+) [RHEA:15053]

Sub-pathway: 5-amino-1-(5-phospho-D-ribosyl)imidazole from N(2)-formyl-N(1)-(5-phospho-D-ribosyl)glycinamide
Step 1 of 2: phosphoribosylformylglycinamidine synthase (EC 6.3.5.3). Genes: purL (CP97_10505, A0A0H4VDE8), purS (CP97_11350, A0A0H4VHM6)
  N(2)-formyl-N(1)-(5-phospho-beta-D-ribosyl)glycinamide + L-glutamine + ATP + H2O = 2-formamido-N(1)-(5-O-phospho-beta-D-ribosyl)acetamidine + L-glutamate + ADP + phosphate + H(+) [RHEA:17129]
Step 1 of 2: phosphoribosylformylglycinamidine synthase (EC 6.3.5.3); glutaminase (EC 3.5.1.2). Genes: purQ (CP97_11355, A0A0H4VDS6)
  N(2)-formyl-N(1)-(5-phospho-beta-D-ribosyl)glycinamide + L-glutamine + ATP + H2O = 2-formamido-N(1)-(5-O-phospho-beta-D-ribosyl)acetamidine + L-glutamate + ADP + phosphate + H(+) [RHEA:17129]
  L-glutamine + H2O = L-glutamate + NH4(+) [RHEA:15889]
Step 2 of 2: phosphoribosylformylglycinamidine cyclo-ligase (EC 6.3.3.1). Genes: purM (CP97_11405, A0A0H4VDT6)
  2-formamido-N(1)-(5-O-phospho-beta-D-ribosyl)acetamidine + ATP = 5-amino-1-(5-phospho-beta-D-ribosyl)imidazole + ADP + phosphate + H(+) [RHEA:23032]

Sub-pathway: 5-amino-1-(5-phospho-D-ribosyl)imidazole-4-carboxylate from 5-amino-1-(5-phospho-D-ribosyl)imidazole (N5-CAIR route)
Step 1 of 2: 5-(carboxyamino)imidazole ribonucleotide synthase (EC 6.3.4.18). Genes: purK (CP97_02505, A0A0H4VJD3)
  5-amino-1-(5-phospho-beta-D-ribosyl)imidazole + hydrogencarbonate + ATP = 5-carboxyamino-1-(5-phospho-D-ribosyl)imidazole + ADP + phosphate + 2 H(+) [RHEA:19317]
Step 2 of 2: 5-(carboxyamino)imidazole ribonucleotide mutase (EC 5.4.99.18). Genes: purE (CP97_02510, A0A0H4VDI3)
  5-carboxyamino-1-(5-phospho-D-ribosyl)imidazole + H(+) = 5-amino-1-(5-phospho-D-ribosyl)imidazole-4-carboxylate [RHEA:13193]

Sub-pathway: 5-amino-1-(5-phospho-D-ribosyl)imidazole-4-carboxamide from 5-amino-1-(5-phospho-D-ribosyl)imidazole-4-carboxylate
Step 1 of 2: phosphoribosylaminoimidazolesuccinocarboxamide synthase (EC 6.3.2.6). Genes: purC (CP97_11335, A0A0H4VCS7)
  5-amino-1-(5-phospho-D-ribosyl)imidazole-4-carboxylate + L-aspartate + ATP = (2S)-2-[5-amino-1-(5-phospho-beta-D-ribosyl)imidazole-4-carboxamido]succinate + ADP + phosphate + 2 H(+) [RHEA:22628]
Step 2 of 2: adenylosuccinate lyase (EC 4.3.2.2). Genes: CP97_07725 (A0A0H4VGI8)
  N(6)-(1,2-dicarboxyethyl)-AMP = fumarate + AMP [RHEA:16853]
  (2S)-2-[5-amino-1-(5-phospho-beta-D-ribosyl)imidazole-4-carboxamido]succinate = 5-amino-1-(5-phospho-beta-D-ribosyl)imidazole-4-carboxamide + fumarate [RHEA:23920]

Sub-pathway: formate from 10-formyl-5,6,7,8-tetrahydrofolate
Step 1 of 1: formyltetrahydrofolate deformylase (EC 3.5.1.10). Genes: purU (CP97_04450, A0A0H4VWI8)
  (6R)-10-formyltetrahydrofolate + H2O = (6S)-5,6,7,8-tetrahydrofolate + formate + H(+) [RHEA:19833]

Pathway: IMP biosynthesis via de novo pathway (purine metabolism) in Aurantiacibacter atlanticus.
